Sulfoquinovose metabolism - Duganella dendranthematis
KEGG pathway dug00566
Organism: Duganella dendranthematis (Prokaryotes > Bacteria > Betaproteobacteria > Duganella)
Genes are placed on KEGG's reference pathway by orthology. The organism may not use every step.

Reactions:
  D-Glucose 1-phosphate => UDP-glucose. UTP + D-Glucose 1-phosphate <=> Diphosphate + UDP-glucose (R00289, EC 2.7.7.9). Catalysed by UTP---glucose-1-phosphate uridylyltransferase: HH213_19530.
  (2R)-3-Sulfolactate <=> 3-Sulfopyruvate. (2R)-3-Sulfolactate + NAD+ <=> 3-Sulfopyruvate + NADH + H+ (R07136, EC 1.1.1.37). Catalysed by malate dehydrogenase: HH213_02585.
